DTTP biosynthesis in Saccharomonospora xinjiangensis XJ-54

Class: Pyrimidine metabolism. Proteins placed by automatic annotation (unreviewed entries).

Member: thymidylate synthase (FAD) (EC 2.1.1.148). Genes: thyX (SacxiDRAFT_3652, I0V6U2)
  dUMP + (6R)-5,10-methylene-5,6,7,8-tetrahydrofolate + NADPH + H(+) = dTMP + (6S)-5,6,7,8-tetrahydrofolate + NADP(+) [RHEA:29043]
